N(7)-methylguanine-tRNA biosynthesis in Microthlaspi erraticum

Class: tRNA modification. Proteins placed by automatic annotation (unreviewed entries).

Member: tRNA (guanine(46)-N(7))-methyltransferase (EC 2.1.1.33). Genes: MERR_LOCUS10509 (A0A6D2IE13)
  guanosine(46) in tRNA + S-adenosyl-L-methionine = N(7)-methylguanosine(46) in tRNA + S-adenosyl-L-homocysteine [RHEA:42708]
Other members. Genes: MERR_LOCUS43365 (A0A6D2KVL2)
